A KEGG organism pathway
Organism: Campylobacter devanensis (Prokaryotes > Bacteria > Campylobacterota > Campylobacter)
Derived from the reference map by orthology, which does not show that the pathway is active here.

## Reactions
- Succinate + Quinone => Fumarate + Hydroquinone. Quinone + Succinate <=> Hydroquinone + Fumarate (R02164, EC 1.3.5.1). Catalysed by succinate dehydrogenase iron-sulfur subunit: frdB (CIGN_1061); succinate dehydrogenase subunit C: frdC (CIGN_1059).
- Ubiquinone + NADH + H+ => Ubiquinol + NAD+. Ubiquinone + NADH + H+ + 4 H+ <=> Ubiquinol + NAD+ + 4 H+ (R11945, EC 7.1.1.2). Catalysed by NADH-quinone oxidoreductase subunit A: nuoA (CIGN_1465); NADH-quinone oxidoreductase subunit B: nuoB (CIGN_1464); NADH-quinone oxidoreductase subunit E: nuoE (CIGN_1462); NADH-quinone oxidoreductase subunit F: CIGN_1435, nuoF (CIGN_1461); NADH-quinone oxidoreductase subunit G: nuoG (CIGN_1460); NADH-quinone oxidoreductase subunit H: nuoH (CIGN_1459); NADH-quinone oxidoreductase subunit I: nuoI (CIGN_1458); NADH-quinone oxidoreductase subunit J: nuoJ (CIGN_1457); NADH-quinone oxidoreductase subunit K: nuoK (CIGN_1456); NADH-quinone oxidoreductase subunit L: nuoL (CIGN_1455); NADH-quinone oxidoreductase subunit M: nuoM (CIGN_1454); NADH-quinone oxidoreductase subunit N: nuoN (CIGN_1453).

## Other genes on the map
- ccoN (CIGN_0449): cytochrome c oxidase cbb3-type subunit I [K00404; EC 7.1.1.9]
- ccoO (CIGN_0450): cytochrome c oxidase cbb3-type subunit II [K00405]
- ccoP (CIGN_0452): cytochrome c oxidase cbb3-type subunit III [K00406]
- ccoQ (CIGN_0451): cytochrome c oxidase cbb3-type subunit IV [K00407]
- petA (CIGN_1406): ubiquinol-cytochrome c reductase iron-sulfur subunit [K00411; EC 7.1.1.8]
- petB (CIGN_1407): ubiquinol-cytochrome c reductase cytochrome b subunit [K00412]
- petC (CIGN_1408): ubiquinol-cytochrome c reductase cytochrome c1 subunit [K00413]
- ppk (CIGN_0810): polyphosphate kinase [K00937; EC 2.7.4.1]
- ppa (CIGN_1056): inorganic pyrophosphatase [K01507; EC 3.6.1.1]
- atpB (CIGN_0727): F-type H+-transporting ATPase subunit a [K02108]
- atpF (CIGN_1347): F-type H+-transporting ATPase subunit b [K02109]
- atpF' (CIGN_1348): F-type H+-transporting ATPase subunit b [K02109]
- atpE (CIGN_1108): F-type H+-transporting ATPase subunit c [K02110]
- atpA (CIGN_1345): F-type H+/Na+-transporting ATPase subunit alpha [K02111; EC 7.1.2.2, 7.2.2.1]
- atpD (CIGN_1343): F-type H+/Na+-transporting ATPase subunit beta [K02112; EC 7.1.2.2, 7.2.2.1]
- atpH (CIGN_1346): F-type H+-transporting ATPase subunit delta [K02113]
- atpC (CIGN_1342): F-type H+-transporting ATPase subunit epsilon [K02114]
- atpG (CIGN_1344): F-type H+-transporting ATPase subunit gamma [K02115]
- cccA (CIGN_1507): cytochrome c [K08738]
- ppk2 (CIGN_0237): polyphosphate kinase [K22468; EC 2.7.4.34]

The pathway described above: Oxidative phosphorylation - Campylobacter devanensis
KEGG pathway cdev00190
Class: Metabolism > Energy metabolism

## Modules complete in this genome
- Cytochrome c oxidase, cbb3-type (M00156)
- NADH:quinone oxidoreductase, prokaryotes (M00144)
- Cytochrome bc1 complex respiratory unit (M00151)
- F-type ATPase, prokaryotes and chloroplasts (M00157)
